Organism: Stenotrophomonas terrae. Proteins placed by automatic annotation (unreviewed entries).

Member: enoyl-[acyl-carrier-protein] reductase (NADH) (EC 1.3.1.9); trans-2-enoyl-CoA reductase (NAD(+)) (EC 1.3.1.44). Genes: fabV (ABB27_16040, A0A0R0C6W3)
  a 2,3-saturated acyl-[ACP] + NAD(+) = a (2E)-enoyl-[ACP] + NADH + H(+) [RHEA:10240]
  a 2,3-saturated acyl-CoA + NAD(+) = a (2E)-enoyl-CoA + NADH + H(+) [RHEA:18177]
Member: beta-ketoacyl-[acyl-carrier-protein] synthase III (EC 2.3.1.180). Genes: fabH (ABB27_12005, A0A0R0CLC4)
  malonyl-[ACP] + acetyl-CoA + H(+) = 3-oxobutanoyl-[ACP] + CO2 + CoA [RHEA:12080]
Member: 3-hydroxyacyl-[acyl-carrier-protein] dehydratase (EC 4.2.1.59); trans-2-decenoyl-[acyl-carrier-protein] isomerase (EC 5.3.3.14). Genes: fabA (ABB27_07640, A0A0R0CGI8)
  a (3R)-hydroxyacyl-[ACP] = a (2E)-enoyl-[ACP] + H2O [RHEA:13097]
  (3R)-hydroxydecanoyl-[ACP] = (2E)-decenoyl-[ACP] + H2O [RHEA:41860]
  (2E)-decenoyl-[ACP] = (3Z)-decenoyl-[ACP] [RHEA:23568]
Member: 3-oxoacyl-[acyl-carrier-protein] reductase (EC 1.1.1.100). Genes: fabG (ABB27_11995, A0A0R0CCW4)
  a (3R)-hydroxyacyl-[ACP] + NADP(+) = a 3-oxoacyl-[ACP] + NADPH + H(+) [RHEA:17397]
Member: beta-ketoacyl-[acyl-carrier-protein] synthase I (EC 2.3.1.41). Genes: ABB27_07645 (A0A0R0CF64)
  a fatty acyl-[ACP] + malonyl-[ACP] + H(+) = a 3-oxoacyl-[ACP] + holo-[ACP] + CO2 [RHEA:22836]
  (3Z)-decenoyl-[ACP] + malonyl-[ACP] + H(+) = 3-oxo-(5Z)-dodecenoyl-[ACP] + holo-[ACP] + CO2 [RHEA:54940]
Member: beta-ketoacyl-[acyl-carrier-protein] synthase I (EC 2.3.1.41); beta-ketoacyl-[acyl-carrier-protein] synthase II (EC 2.3.1.179). Genes: ABB27_11985 (A0A0R0CMN1)
  a fatty acyl-[ACP] + malonyl-[ACP] + H(+) = a 3-oxoacyl-[ACP] + holo-[ACP] + CO2 [RHEA:22836]
  (9Z)-hexadecenoyl-[ACP] + malonyl-[ACP] + H(+) = 3-oxo-(11Z)-octadecenoyl-[ACP] + holo-[ACP] + CO2 [RHEA:55040]
Other members. Genes: acpP (ABB27_11990, A0A0R0CBL8), ABB27_06865 (A0A0R0CHH0), ABB27_04005 (A0A0R0CLD9)

Pathway: fatty acid biosynthesis (lipid metabolism) in Stenotrophomonas terrae.
